MapMan bin: RNA processing > RNA modification > tRNA-derived fragment biogenesis
Species: Pisum sativum
Database: MapMan bin assignment (PLAZA 5.0)
Identifier: 16.5.11
Parent bin: RNA processing > RNA modification
Child terms with annotated genes: RNA processing > RNA modification > tRNA-derived fragment biogenesis > T2-type RNase (RNS) (19)

RNA processing > RNA modification > tRNA-derived fragment biogenesis > T2-type RNase (RNS) (19):
- Psat0s1395g0080
- Psat0s2608g0040
- Psat0s3523g0080
- Psat1g183720
- Psat2g119440
- Psat2g119480
- Psat2g119520
- Psat2g119560
- Psat2g119640
- Psat2g124600
- Psat2g183560
- Psat4g158960
- Psat4g159000
- Psat5g059080
- Psat5g208880
- Psat7g106320
- Psat7g143320
- Psat7g148720
- Psat7g248280
